CTP biosynthesis via de novo pathway in Nostoc piscinale CENA21

Class: Pyrimidine metabolism. Proteins placed by automatic annotation (unreviewed entries).

Sub-pathway: UDP from UMP (UMPK route)
Step 1 of 1: UMP kinase (EC 2.7.4.22). Genes: pyrH (ACX27_26875, A0A0M5MJ98)
  UMP + ATP = UDP + ADP [RHEA:24400]

Sub-pathway: CTP from UDP
Step 2 of 2: CTP synthase (glutamine hydrolyzing) (EC 6.3.4.2). Genes: pyrG (ACX27_08335, A0A0M4SQG4)
  UTP + L-glutamine + ATP + H2O = CTP + L-glutamate + ADP + phosphate + 2 H(+) [RHEA:26426]
  L-glutamine + H2O = L-glutamate + NH4(+) [RHEA:15889]
  UTP + NH4(+) + ATP = CTP + ADP + phosphate + 2 H(+) [RHEA:16597]
